MapMan bin: Protein biosynthesis > ribosome biogenesis > large ribosomal subunit (LSU) > LSU processome > 60S ribosomal subunit cytoplasmic maturation > ribosome assembly factor (eIF6)
Species: Lonicera japonica
Database: MapMan bin assignment (PLAZA 5.0)
Identifier: 17.1.2.2.3.8
Parent bin: Protein biosynthesis > ribosome biogenesis > large ribosomal subunit (LSU) > LSU processome > 60S ribosomal subunit cytoplasmic maturation

Genes assigned to this bin (2):
- Lj2A504G40
- Lj4A239T52
